L-lysine degradation via saccharopine pathway in Variovorax gossypii

Class: Amino-acid degradation. Proteins placed by automatic annotation (unreviewed entries).

Sub-pathway: glutaryl-CoA from L-lysine
Step 6 of 6: dihydrolipoyllysine-residue succinyltransferase (EC 2.3.1.61). Genes: odhB (EJP69_05425, A0A3S0H0S0)
  N(6)-[(R)-dihydrolipoyl]-L-lysyl-[protein] + succinyl-CoA = N(6)-[(R)-S(8)-succinyldihydrolipoyl]-L-lysyl-[protein] + CoA [RHEA:15213]
